A KEGG organism pathway
Organism: Heterocephalus glaber (naked mole-rat) (Eukaryotes > Animals > Mammals > Rodents)
The steps and any description are KEGG's general ones. This genome's genes are matched to them by orthology.

## Interactions and regulation (reference wiring, genes placed by orthology)
Hgs binds Tsg101.
Ppia binds Tnpo3.
Tnpo3 binds Cpsf7/Cpsf6.
Cpsf7/Cpsf6 binds Tnpo3.
Tnpo3 binds Ppia.
Ran binds Xpo1.
Aff4 binds Cdk9, Ccnt1/Ccnt2, Ell/Ell2/Ell3 and Mllt3/Mllt1/101705652 [MLLT1_3].
Cdk9 phosphorylates Nelfa group (Nelfa, Nelfb, Nelfcd, Nelfe) and Supt4h1/Supt5h.

## Genes
Furin (101717888): furin, paired basic amino acid cleaving enzyme [K01349; EC 3.4.21.75]
Cdk9 (101722666): cyclin dependent kinase 9 [K02211; EC 2.7.11.22, 2.7.11.23]
Ppia (101714107): peptidylprolyl isomerase A [K03767; EC 5.2.1.8]
Ccr5 (101723738): C-C motif chemokine receptor 5 [K04180]
Cxcr4 (101699254): C-X-C motif chemokine receptor 4 [K04189]
Ep300 (101711512): E1A binding protein p300 [K04498; EC 2.3.1.48]
Crebbp (101714025): CREB binding protein [K04498; EC 2.3.1.48]
Kat2b (101711015): lysine acetyltransferase 2B [K06062; EC 2.3.1.48]
Kat2a (101724847): lysine acetyltransferase 2A [K06062; EC 2.3.1.48]
Cd4 (101716842): CD4 molecule [K06454]
Bst2 (101715375): bone marrow stromal cell antigen 2 [K06731]
Ran (101711994): RAN, member RAS oncogene family [K07936]
Pin1 (101708402): peptidylprolyl cis/trans isomerase, NIMA-interacting 1 [K09578; EC 5.2.1.8]
Map1s (101697271): microtubule associated protein 1S [K10429]
Map1b (101710832): microtubule associated protein 1B [K10429]
Map1a (101722146): microtubule associated protein 1A [K10429]
Trim5 (101716219): tripartite motif containing 5 [K10648; EC 2.3.2.27]
101721041: tripartite motif-containing protein 5-like [K10648; EC 2.3.2.27]
Smarcb1 (101698715): SWI/SNF related, matrix associated, actin dependent regulator of chromatin, subfamily b, member 1 [K11648]
Ranbp2 (101698338): RAN binding protein 2 [K12172; EC 2.3.2.-]
Hgs (101706323): hepatocyte growth factor-regulated tyrosine kinase substrate [K12182]
Tsg101 (101716856): tumor susceptibility 101 [K12183]
Chmp4a (101698067): charged multivesicular body protein 4a [K12194]
Chmp4a (101700145): charged multivesicular body protein 4A [K12194]
Chmp4b (101716032): charged multivesicular body protein 4B [K12194]
Chmp6 (101725742): charged multivesicular body protein 6 [K12195]
Vps4b (101702359): vacuolar protein sorting 4 homolog B [K12196]
Vps4a (101716007): vacuolar protein sorting 4 homolog A [K12196]
Pdcd6ip (101711093): programmed cell death 6 interacting protein [K12200]
Xpo1 (101725005): exportin 1 [K14290]
Nup153 (101706615): nucleoporin 153 [K14296]
Cpsf7 (101706514): cleavage and polyadenylation specific factor 7 [K14398]
Cpsf6 (101723861): cleavage and polyadenylation specific factor 6 [K14398]
Supt4h1 (101710690): SPT4 homolog, DSIF elongation factor subunit [K15171]
Supt5h (101726331): SPT5 homolog, DSIF elongation factor subunit [K15172]
Nelfa (101708884): negative elongation factor complex member A [K15179]
Nelfb (101711901): negative elongation factor complex member B [K15180]
Nelfcd (101719318): negative elongation factor complex member C/D [K15181]
Nelfe (101713224): negative elongation factor complex member E [K15182]
Ell (101697137): elongation factor for RNA polymerase II [K15183]
Ell2 (101702716): elongation factor for RNA polymerase II 2 [K15183]
Ell3 (101725982): elongation factor for RNA polymerase II 3 [K15183]
Aff4 (101710985): AF4/FMR2 family member 4 [K15185]
Mllt3 (101697413): MLLT3, super elongation complex subunit [K15187]
Mllt1 (101702394): MLLT1, super elongation complex subunit [K15187]
101705652: protein AF-9-like [K15187]
Ccnt1 (101700254): cyclin T1 [K15188]
Ccnt2 (101724118): cyclin T2 [K15188]
Tnpo3 (101712424): transportin 3 [K15436]
Bicd1 (101713727): BICD cargo adaptor 1 [K18739]
Bicd2 (101726404): BICD cargo adaptor 2 [K18739]
101722862: DNA dC->dU-editing enzyme APOBEC-3F-like [K18750; EC 3.5.4.-]
101723345: DNA dC->dU-editing enzyme APOBEC-3C-like [K18750; EC 3.5.4.-]
Samhd1 (101709493): SAM and HD domain containing deoxynucleoside triphosphate triphosphohydrolase 1 [K22544; EC 3.1.5.-]
106007998: PC4 and SFRS1-interacting protein-like [K25057]
Serinc5 (101697204): serine incorporator 5 [K25655]
Serinc3 (101709074): serine incorporator 3 [K25661]
Fez1 (101698518): fasciculation and elongation protein zeta 1 [K25663]
Mdfic (101698954): MyoD family inhibitor domain-containing protein [K27688]

The pathway described above: Viral life cycle - HIV-1 - Heterocephalus glaber (naked mole-rat)
KEGG pathway hgl03250
Class: Genetic Information Processing > Information processing in viruses
